EMBL GEMs Leptospira biflexa serovar Patoc strain Patoc 1 Paris: Alanine and Aspartate Metabolism
Organism: Leptospira biflexa serovar Patoc strain Patoc 1 Paris
6 reactions and 10 genes.
The model file names no subsystems; reactions are grouped by the subsystem or pathway that their identifiers have in BiGG, VMH, KEGG or MetaCyc, so a group may be only a fragment of its pathway.

1. Alanine racemase, EC 5.1.1.1
   L-Alanine ⇌ D-Alanine  (cytosol)
   Genes: WP_012476640.1

2. L-alanine transaminase, EC 2.6.1.2
   2-Oxoglutarate + L-Alanine ⇌ L-Glutamate + Pyruvate  (cytosol)
   Genes: WP_012390177.1 or WP_041769989.1

3. Aspartate transaminase, EC 2.6.1.1
   2-Oxoglutarate + L-Aspartate ⇌ L-Glutamate + Oxaloacetate  (cytosol)
   Genes: WP_012387919.1 or WP_012388033.1 or WP_012389274.1 or WP_012389485.1 or WP_041769989.1

4. Aspartate semialdehyde dehydrogenase  irreversible, EC 1.2.1.11
   4-Phospho-L-aspartate + H+ + Nicotinamide adenine dinucleotide phosphate - reduced → L-Aspartate 4-semialdehyde + Nicotinamide adenine dinucleotide phosphate + Phosphate  (cytosol)
   Genes: WP_012476745.1

5. L-aspartate oxidase, EC 1.4.3.2
   L-Aspartate + H2O + O2 → Hydrogen peroxide + Ammonium + Oxaloacetate  (cytosol)
   Genes: WP_012387498.1

6. L-aspartase, EC 4.3.1.1
   L-Aspartate → Fumarate + Ammonium  (cytosol)
   Genes: WP_012476524.1